A KEGG organism pathway
Organism: Pseudomonas fragi (Prokaryotes > Bacteria > other Gammaproteobacteria > Pseudomonas)
The steps and any description are KEGG's general ones. This genome's genes are matched to them by orthology.
Only part of this genome's gene assignments is listed here.

[Reaction sequence 1]
Step 1: Malonyl-[acyl-carrier protein] => Malonyl-[acp] methyl ester. S-Adenosyl-L-methionine + Malonyl-[acyl-carrier protein] <=> S-Adenosyl-L-homocysteine + Malonyl-[acp] methyl ester (R09543, EC 2.1.1.197). Catalysed by malonyl-CoA O-methyltransferase: AV641_02025.
Step 2: Malonyl-[acp] methyl ester => 3-Ketoglutaryl-[acp] methyl ester. Malonyl-[acp] methyl ester + Malonyl-[acyl-carrier protein] <=> 3-Ketoglutaryl-[acp] methyl ester + CO2 + Acyl-carrier protein (R10115, EC 2.3.1.179, 2.3.1.41). Catalysed by 3-oxoacyl-[acyl-carrier-protein] synthase I: AV641_15905, AV641_21180; 3-oxoacyl-[acyl-carrier-protein] synthase II: AV641_06610, AV641_14465, AV641_21195.
Step 3: 3-Ketoglutaryl-[acp] methyl ester => 3-Hydroxyglutaryl-[acp] methyl ester. 3-Ketoglutaryl-[acp] methyl ester + NADPH + H+ <=> 3-Hydroxyglutaryl-[acp] methyl ester + NADP+ (R10116, EC 1.1.1.100). Catalysed by 3-oxoacyl-[acyl-carrier protein] reductase: AV641_00140, fabG (AV641_05760), fabG (AV641_06600), AV641_09560, AV641_10670, AV641_15165, fabG (AV641_20160), fabG (AV641_21190).
Step 4: 3-Hydroxyglutaryl-[acp] methyl ester => Enoylglutaryl-[acp] methyl ester. 3-Hydroxyglutaryl-[acp] methyl ester <=> Enoylglutaryl-[acp] methyl ester + H2O (R10117, EC 4.2.1.59). Catalysed by 3-hydroxyacyl-[acyl-carrier-protein] dehydratase: AV641_17885.
Step 5: Enoylglutaryl-[acp] methyl ester => Glutaryl-[acp] methyl ester. Enoylglutaryl-[acp] methyl ester + NADPH + H+ <=> Glutaryl-[acp] methyl ester + NADP+ (R10118, EC 1.3.1.10). Catalysed by enoyl-[acyl-carrier protein] reductase I: AV641_16325.
Step 6: Glutaryl-[acp] methyl ester => 3-Ketopimeloyl-[acp] methyl ester. Glutaryl-[acp] methyl ester + Malonyl-[acyl-carrier protein] <=> 3-Ketopimeloyl-[acp] methyl ester + CO2 + Acyl-carrier protein (R10119, EC 2.3.1.179, 2.3.1.41). Catalysed by 3-oxoacyl-[acyl-carrier-protein] synthase I: AV641_15905, AV641_21180; 3-oxoacyl-[acyl-carrier-protein] synthase II: AV641_06610, AV641_14465, AV641_21195.
Step 7: 3-Ketopimeloyl-[acp] methyl ester => 3-Hydroxypimeloyl-[acp] methyl ester. 3-Ketopimeloyl-[acp] methyl ester + NADPH + H+ <=> 3-Hydroxypimeloyl-[acp] methyl ester + NADP+ (R10120, EC 1.1.1.100). Catalysed by 3-oxoacyl-[acyl-carrier protein] reductase: AV641_00140, fabG, AV641_09560, AV641_10670, AV641_15165.
Step 8: 3-Hydroxypimeloyl-[acp] methyl ester => Enoylpimeloyl-[acp] methyl ester. 3-Hydroxypimeloyl-[acp] methyl ester <=> Enoylpimeloyl-[acp] methyl ester + H2O (R10121, EC 4.2.1.59). Catalysed by 3-hydroxyacyl-[acyl-carrier-protein] dehydratase: AV641_17885.
Step 9: Enoylpimeloyl-[acp] methyl ester => Pimeloyl-[acyl-carrier protein] methyl ester. Enoylpimeloyl-[acp] methyl ester + NADPH + H+ <=> Pimeloyl-[acyl-carrier protein] methyl ester + NADP+ (R10122, EC 1.3.1.10). Catalysed by enoyl-[acyl-carrier protein] reductase I: AV641_16325.
Step 10: Pimeloyl-[acyl-carrier protein] methyl ester => Pimeloyl-[acyl-carrier protein]. Pimeloyl-[acyl-carrier protein] methyl ester + H2O <=> Pimeloyl-[acyl-carrier protein] + Methanol (R09725, EC 3.1.1.85). Catalysed by pimeloyl-[acyl-carrier protein] methyl ester esterase: AV641_02020.

[Reaction sequence 2]
Step 1: Pimeloyl-[acyl-carrier protein] => 8-Amino-7-oxononanoate. Pimeloyl-[acyl-carrier protein] + L-Alanine <=> 8-Amino-7-oxononanoate + Acyl-carrier protein + CO2 (R10124, EC 2.3.1.47). Catalysed by 8-amino-7-oxononanoate synthase: AV641_02015, AV641_13220.
Step 2: New starting compound: Pimeloyl-CoA => 8-Amino-7-oxononanoate. Pimeloyl-CoA + L-Alanine <=> 8-Amino-7-oxononanoate + CoA + CO2 (R03210, EC 2.3.1.47). Catalysed by 8-amino-7-oxononanoate synthase: AV641_02015, AV641_13220.
Step 3: 8-Amino-7-oxononanoate => 7,8-Diaminononanoate. S-Adenosyl-L-methionine + 8-Amino-7-oxononanoate <=> S-Adenosyl-4-methylthio-2-oxobutanoate + 7,8-Diaminononanoate (R03231, EC 2.6.1.62). Catalysed by adenosylmethionine---8-amino-7-oxononanoate aminotransferase: AV641_01560.
Step 4: 7,8-Diaminononanoate => Dethiobiotin. ATP + 7,8-Diaminononanoate + CO2 <=> ADP + Orthophosphate + Dethiobiotin (R03182, EC 6.3.3.3). Catalysed by dethiobiotin synthetase: AV641_02030.
Step 5: Dethiobiotin => Biotin. Dethiobiotin + Sulfur donor + 2 S-Adenosyl-L-methionine + 2 e- + 2 H+ <=> Biotin + 2 L-Methionine + 2 5'-Deoxyadenosine (R01078, EC 2.8.1.6). Catalysed by biotin synthase: AV641_02010.

[Further reactions]
8-Amino-7-(carboxyamino)nonanoate => Dethiobiotin. 8-Amino-7-(carboxyamino)nonanoate + ATP <=> Dethiobiotin + ADP + Orthophosphate (R12934, EC 6.3.3.3). Catalysed by dethiobiotin synthetase: AV641_02030.
Biotin => Biotinyl-5'-AMP. ATP + Biotin <=> Diphosphate + Biotinyl-5'-AMP (R01074, EC 6.3.4.15). Catalysed by BirA family transcriptional regulator, biotin operon repressor / biotin---[acetyl-CoA-carboxylase] ligase: AV641_02440.
Biotinyl-5'-AMP => Holo-[carboxylase]. Biotinyl-5'-AMP + Apo-[carboxylase] <=> AMP + Holo-[carboxylase] (R05145, EC 6.3.4.15). Catalysed by BirA family transcriptional regulator, biotin operon repressor / biotin---[acetyl-CoA-carboxylase] ligase: AV641_02440.

Name of this pathway: Biotin metabolism - Pseudomonas fragi
KEGG pathway pfz00780
Class: Metabolism > Metabolism of cofactors and vitamins

[Modules complete in this genome]
Biotin biosynthesis, pimeloyl-ACP/CoA => biotin (M00123)
Pimeloyl-ACP biosynthesis, BioC-BioH pathway, malonyl-ACP => pimeloyl-ACP (M00572)
